# Redox homeostasis > tocopherol biosynthesis > 4-hydroxyphenylpyruvate dioxygenase (HPPD)

Organism: Lupinus albus
Source: MapMan bin assignment (PLAZA 5.0)

Genes assigned to this bin (1):
- Lalb_Chr04g0248921

Identifier: 10.6.2
Parent bin: Redox homeostasis > tocopherol biosynthesis
